# Protein homeostasis > ubiquitin-proteasome system > ubiquitin-fold protein conjugation > RUB/NEDD8 conjugation (neddylation) > RUB activating E1 heterodimer

Organism: Lotus japonicus
Source: MapMan bin assignment (PLAZA 5.0)

Protein homeostasis > ubiquitin-proteasome system > ubiquitin-fold protein conjugation > RUB/NEDD8 conjugation (neddylation) > RUB activating E1 heterodimer > large component ECR1 (1):
Lj4g0022520

Protein homeostasis > ubiquitin-proteasome system > ubiquitin-fold protein conjugation > RUB/NEDD8 conjugation (neddylation) > RUB activating E1 heterodimer > small component AXR1/AXL (1):
Lj3g0022714

Identifier: 19.2.2.3.2
Parent bin: Protein homeostasis > ubiquitin-proteasome system > ubiquitin-fold protein conjugation > RUB/NEDD8 conjugation (neddylation)
Child terms with annotated genes: Protein homeostasis > ubiquitin-proteasome system > ubiquitin-fold protein conjugation > RUB/NEDD8 conjugation (neddylation) > RUB activating E1 heterodimer > large component ECR1 (1); Protein homeostasis > ubiquitin-proteasome system > ubiquitin-fold protein conjugation > RUB/NEDD8 conjugation (neddylation) > RUB activating E1 heterodimer > small component AXR1/AXL (1)
